Organism: Musa acuminata
Source: MapMan bin assignment (PLAZA 5.0)

Genes assigned to this bin (6):
Ma01_g00030, Ma02_g15990, Ma04_g34200, Ma05_g21220, Ma08_g14460, Ma08_g34890

MapMan bin: Vesicle trafficking > post-Golgi trafficking > coat protein recruiting > ARF-GTPase guanyl-nucleotide exchange > ARF-GEF factor (BIG)
Identifier: 22.3.2.2.2
Parent bin: Vesicle trafficking > post-Golgi trafficking > coat protein recruiting > ARF-GTPase guanyl-nucleotide exchange
